# Butanoate metabolism - Myxococcus landrumensis
KEGG pathway mlan00650
Organism: Myxococcus landrumensis (Prokaryotes > Bacteria > Myxococcota > Myxococcus)
Genes are placed on KEGG's reference pathway by orthology. The organism may not use every step.
Only part of this genome's gene assignments is listed here.
Class: Metabolism > Carbohydrate metabolism

[Reactions]
- Acetyl-CoA <=> Acetoacetyl-CoA. 2 Acetyl-CoA <=> CoA + Acetoacetyl-CoA (R00238, EC 2.3.1.9). Catalysed by acetyl-CoA C-acetyltransferase: JY572_36375.
- 4-Aminobutanoate <=> Succinate semialdehyde. 4-Aminobutanoate + 2-Oxoglutarate <=> Succinate semialdehyde + L-Glutamate (R01648, EC 2.6.1.19). Catalysed by 4-aminobutyrate aminotransferase: JY572_16795.
- Succinate <=> Fumarate. Quinone + Succinate <=> Hydroquinone + Fumarate (R02164, EC 1.3.5.1). Catalysed by succinate dehydrogenase flavoprotein subunit: sdhA (JY572_04625); succinate dehydrogenase iron-sulfur subunit: sdhB (JY572_04630).
- Pyruvate => (S)-2-Acetolactate. (S)-2-Acetolactate + CO2 <=> 2 Pyruvate (R00226, EC 2.2.1.6). Catalysed by acetolactate synthase I/II/III large subunit: JY572_10040.
- Crotonoyl-CoA <=> (S)-3-Hydroxybutanoyl-CoA. (S)-3-Hydroxybutanoyl-CoA <=> Crotonoyl-CoA + H2O (R03026, EC 4.2.1.150). Catalysed by short-chain-enoyl-CoA hydratase: JY572_05985.
- 4-Hydroxybutanoic acid <=> Succinate semialdehyde. 4-Hydroxybutanoic acid + NAD+ <=> Succinate semialdehyde + NADH + H+ (R01644, EC 1.1.1.61). Catalysed by 4-hydroxybutyrate dehydrogenase: JY572_35910.
- 2-Hydroxyglutarate <=> 2-Hydroxyglutaryl-CoA. Acetyl-CoA + 2-Hydroxyglutarate <=> Acetate + 2-Hydroxyglutaryl-CoA (R04000, EC 2.8.3.12). Catalysed by glutaconate CoA-transferase, subunit B: JY572_08160.
